One subsystem of EMBL GEMs Spiribacter salinus M19 40, a genome-scale metabolic model of Spiribacter salinus M19 40: 13 reactions and 6 genes.
The model file names no subsystems; reactions are grouped by the subsystem or pathway that their identifiers have in BiGG, VMH, KEGG or MetaCyc, so a group may be only a fragment of its pathway.

reaction | equation | compartment | EC | gene rule | PMID
Butanol transport via diffusion (extracellular to periplasm) | Butanol [extracellular space] <=> Butanol [periplasm] | several | - | WP_016352498.1 | -
CHOLS LPAREN ex RPAREN | Choline sulfate [extracellular space] <=> Choline sulfate [periplasm] | several | - | WP_016353185.1 | -
Fe-enterobactin transport via ton system (extracellular) | Fe-enterobactin [extracellular space] + H+ [periplasm] => H+ [cytosol] + Fe-enterobactin [periplasm] | several | - | - | -
Guanine transport via diffusion (extracellular to periplasm) | Guanine [extracellular space] <=> Guanine [periplasm] | several | - | WP_016352498.1 | -
KDO(2)-lipid IV A transport via vector (periplasm to extracellular) | KDO(2)-lipid IV(A) [periplasm] => KDO(2)-lipid IV(A) [extracellular space] | several | - | - | -
Oxalate:Formate antiporter (extracellular to periplasm) | Oxalate [extracellular space] <=> Oxalate [periplasm] | several | - | WP_016352498.1 | -
Propanol transport via diffusion (extracellular to periplasm) | 1-Propanol [extracellular space] <=> 1-Propanol [periplasm] | several | - | WP_016352498.1 | -
Salmochelin S4 Fe III transport via ton system extracellular | H+ [periplasm] + Salmochelin-S4-Fe-III [extracellular space] => H+ [cytosol] + Salmochelin-S4-Fe-III [periplasm] | several | - | - | -
Toluene  outer membrane porin transport | Toluene [extracellular space] <=> Toluene [periplasm] | several | - | WP_016352498.1 | -
Novobiocin transport via diffusion (extracellular to periplasm) | Novobiocin [extracellular space] <=> Novobiocin [periplasm] | several | - | none (spontaneous) | -
Novobiocin transport via TolC system | H+ [periplasm] + Novobiocin [periplasm] => H+ [cytosol] + Novobiocin [extracellular space] | several | - | (WP_016352548.1 and WP_016354006.1 and WP_016354007.1) or (WP_016353929.1 and WP_016354006.1 and WP_016354007.1) | -
Rifampin transport via diffusion (extracellular to periplasm) | Rifampin [extracellular space] <=> Rifampin [periplasm] | several | - | none (spontaneous) | -
Rifampin transport via TolC system | H+ [periplasm] + Rifampin [periplasm] => H+ [cytosol] + Rifampin [extracellular space] | several | - | (WP_016352548.1 and WP_016354006.1 and WP_016354007.1) or (WP_016353929.1 and WP_016354006.1 and WP_016354007.1) | -

Genes: WP_016352498.1, WP_016353185.1, WP_016352548.1, WP_016354006.1, WP_016354007.1, WP_016353929.1

Subsystem: Transport, Outer Membrane